A KEGG organism pathway
Organism: Pseudodesulfovibrio sediminis (Prokaryotes > Bacteria > Thermodesulfobacteriota > Pseudodesulfovibrio)
The steps and any description are KEGG's general ones. This genome's genes are matched to them by orthology.

Reaction sequence 1 (genes listed for only part of it):
Step 1: L-Valine <=> 3-Methyl-2-oxobutanoic acid. L-Valine + 2-Oxoglutarate <=> 3-Methyl-2-oxobutanoic acid + L-Glutamate (R01214, EC 2.6.1.42). Catalysed by branched-chain amino acid aminotransferase: ilvE (PSDVSF_05190), PSDVSF_06910.
Step 2: 3-Methyl-2-oxobutanoic acid => 2-Dehydropantoate. 5,10-Methylenetetrahydrofolate + 3-Methyl-2-oxobutanoic acid + H2O <=> Tetrahydrofolate + 2-Dehydropantoate (R01226, EC 2.1.2.11). Catalysed by 3-methyl-2-oxobutanoate hydroxymethyltransferase: panB (PSDVSF_18280).
Step 3: 2-Dehydropantoate <=> (R)-Pantoate. Reaction R02472. No gene is listed for this step.
Step 4: New starting compound: L-Aspartate => beta-Alanine. L-Aspartate <=> beta-Alanine + CO2 (R00489, EC 4.1.1.11). Catalysed by aspartate 1-decarboxylase: panD (PSDVSF_32920).
Step 5: (R)-Pantoate + beta-Alanine => Pantothenate. ATP + (R)-Pantoate + beta-Alanine <=> AMP + Diphosphate + Pantothenate (R02473, EC 6.3.2.1). Catalysed by pantoate--beta-alanine ligase: panC (PSDVSF_32930).

Further reactions:
  D-4'-Phosphopantothenate => (R)-4'-Phosphopantothenoyl-L-cysteine. CTP + D-4'-Phosphopantothenate + L-Cysteine <=> CMP + Diphosphate + (R)-4'-Phosphopantothenoyl-L-cysteine (R04231, EC 6.3.2.5). Catalysed by phosphopantothenoylcysteine decarboxylase / phosphopantothenate---cysteine ligase: coaBC (PSDVSF_22680).
  (R)-4'-Phosphopantothenoyl-L-cysteine => Pantetheine 4'-phosphate. (R)-4'-Phosphopantothenoyl-L-cysteine <=> Pantetheine 4'-phosphate + CO2 (R03269, EC 4.1.1.36). Catalysed by phosphopantothenoylcysteine decarboxylase / phosphopantothenate---cysteine ligase: coaBC.
  Pantetheine 4'-phosphate <=> Dephospho-CoA. ATP + Pantetheine 4'-phosphate <=> Diphosphate + Dephospho-CoA (R03035, EC 2.7.7.3). Catalysed by pantetheine-phosphate adenylyltransferase: coaD (PSDVSF_02420).
  Pantothenate => D-4'-Phosphopantothenate. ATP + Pantothenate <=> ADP + D-4'-Phosphopantothenate (R03018, EC 2.7.1.33). Catalysed by type III pantothenate kinase: coaX (PSDVSF_24630).
  Pantetheine 4'-phosphate <=> Dephospho-CoA. Dephospho-CoA + H2O <=> Pantetheine 4'-phosphate + AMP (R03036, EC 3.6.1.9). Catalysed by nucleoside triphosphate diphosphatase: mazG (PSDVSF_01100).
  CoA + Apo-[acyl-carrier protein] => Acyl-carrier protein + Adenosine 3',5'-bisphosphate. CoA + Apo-[acyl-carrier protein] <=> Adenosine 3',5'-bisphosphate + Acyl-carrier protein (R01625, EC 2.7.8.7). Catalysed by holo-[acyl-carrier protein] synthase: acpS (PSDVSF_02920).
  Pyruvate => (S)-2-Acetolactate. (S)-2-Acetolactate + CO2 <=> 2 Pyruvate (R00226, EC 2.2.1.6). Catalysed by acetolactate synthase I/II/III large subunit: ilvB-2 (PSDVSF_02560), ilvB-1 (PSDVSF_03350); acetolactate synthase I/III small subunit: ilvH (PSDVSF_02570), PSDVSF_03360, PSDVSF_21950.
  (S)-2-Acetolactate => (R)-2,3-Dihydroxy-3-methylbutanoate. (R)-2,3-Dihydroxy-3-methylbutanoate + NADP+ <=> (S)-2-Acetolactate + NADPH + H+ (R04439, EC 1.1.1.86). Catalysed by ketol-acid reductoisomerase: ilvC (PSDVSF_02580).
  (R)-2,3-Dihydroxy-3-methylbutanoate => 3-Methyl-2-oxobutanoic acid. (R)-2,3-Dihydroxy-3-methylbutanoate <=> 3-Methyl-2-oxobutanoic acid + H2O (R04441, EC 4.2.1.9). Catalysed by dihydroxy-acid dehydratase: ilvD (PSDVSF_17220).
  5,6-Dihydrouracil => 3-Ureidopropionate. 5,6-Dihydrouracil + H2O <=> 3-Ureidopropionate (R02269, EC 3.5.2.2). Catalysed by dihydropyrimidinase: dht (PSDVSF_28220).
  Pantetheine => Pantetheine 4'-phosphate. ATP + Pantetheine <=> ADP + Pantetheine 4'-phosphate (R02971, EC 2.7.1.33). Catalysed by type III pantothenate kinase: coaX.
  N-((R)-Pantothenoyl)-L-cysteine => (R)-4'-Phosphopantothenoyl-L-cysteine. ATP + N-((R)-Pantothenoyl)-L-cysteine <=> ADP + (R)-4'-Phosphopantothenoyl-L-cysteine (R04391, EC 2.7.1.33). Catalysed by type III pantothenate kinase: coaX.

The pathway described above: Pantothenate and CoA biosynthesis - Pseudodesulfovibrio sediminis
KEGG pathway psef00770
Class: Metabolism > Metabolism of cofactors and vitamins

Modules complete in this genome:
  Valine/isoleucine biosynthesis, pyruvate => valine / 2-oxobutanoate => isoleucine (M00019)
